Selenocysteinyl-tRNA(Sec) biosynthesis in Anseranas semipalmata

Class: Aminoacyl-tRNA biosynthesis. Proteins placed by automatic annotation (unreviewed entries).

Sub-pathway: selenocysteinyl-tRNA(Sec) from L-seryl-tRNA(Sec) (archaeal/eukaryal route)
Step 2 of 2: O-phospho-L-seryl-tRNA(Sec):L-selenocysteinyl-tRNA synthase (EC 2.9.1.2). Genes: Sepsecs (ANSSEM_R11356, A0A7K9VCU9)
  O-phospho-L-seryl-tRNA(Sec) + selenophosphate + H2O = L-selenocysteinyl-tRNA(Sec) + 2 phosphate [RHEA:25041]
